Pathway: Biosynthesis of unsaturated fatty acids - Malaciobacter marinus
KEGG pathway amar01040
Organism: Malaciobacter marinus (Prokaryotes > Bacteria > Campylobacterota > Malaciobacter)
Genes are placed on KEGG's reference pathway by orthology. The organism may not use every step.
Class: Metabolism > Lipid metabolism

Reactions
* Palmitoyl-CoA => Hexadecanoic acid. Palmitoyl-CoA + H2O <=> CoA + Hexadecanoic acid (R01274, EC 3.1.2.2, 3.1.2.-). Catalysed by acyl-CoA thioesterase I: AMRN_1762; acyl-CoA thioesterase: AMRN_2400.
